Organism: Symmachiella dynata. Proteins placed by automatic annotation (unreviewed entries).

Member: triose-phosphate isomerase (EC 5.3.1.1). Genes: tpiA (Mal52_48110, A0A517ZUX4)
  D-glyceraldehyde 3-phosphate = dihydroxyacetone phosphate [RHEA:18585]
Member: phosphoenolpyruvate carboxykinase (ATP) (EC 4.1.1.49). Genes: pckA (Mal52_48950, A0A517ZVA6)
  oxaloacetate + ATP = phosphoenolpyruvate + ADP + CO2 [RHEA:18617]
Member: pyruvate carboxylase (EC 6.4.1.1). Genes: cfiB (Mal52_32150, A0A517ZQF8)
  hydrogencarbonate + pyruvate + ATP = oxaloacetate + ADP + phosphate + H(+) [RHEA:20844]

Pathway: gluconeogenesis (carbohydrate biosynthesis) in Symmachiella dynata.
